MapMan bin: Protein homeostasis > protein quality control > ER Quality Control (ERQC) machinery > calnexin/calreticulin chaperone system > alpha-1,2 mannosidase (MNS)
Species: Brachypodium distachyon
Database: MapMan bin assignment (PLAZA 5.0)
Identifier: 19.1.1.1.3
Parent bin: Protein homeostasis > protein quality control > ER Quality Control (ERQC) machinery > calnexin/calreticulin chaperone system

Genes assigned to this bin (1):
- LOC100820902 (mannosyl-oligosaccharide 1,2-alpha-mannosidase MNS3)
